A KEGG organism pathway
Organism: Lacticaseibacillus pabuli (Prokaryotes > Bacteria > Bacilli > Lacticaseibacillus)
Genes are placed on KEGG's reference pathway by orthology. The organism may not use every step.
Only part of this genome's gene assignments is listed here.

## Reactions
* Pyruvate => (S)-2-Acetolactate. (S)-2-Acetolactate + CO2 <=> 2 Pyruvate (R00226, EC 2.2.1.6). Catalysed by acetolactate synthase I/II/III large subunit: alsS (PQ472_05815).
* 3-Methyl-2-oxobutanoic acid => L-Valine. L-Valine + 2-Oxoglutarate <=> 3-Methyl-2-oxobutanoic acid + L-Glutamate (R01214, EC 2.6.1.42). Catalysed by branched-chain amino acid aminotransferase: PQ472_00100.
* 2-Oxobutanoate => (S)-2-Aceto-2-hydroxybutanoate. Pyruvate + 2-Oxobutanoate <=> (S)-2-Aceto-2-hydroxybutanoate + CO2 (R08648, EC 2.2.1.6). Catalysed by acetolactate synthase I/II/III large subunit: alsS.
* (S)-3-Methyl-2-oxopentanoic acid => L-Isoleucine. L-Isoleucine + 2-Oxoglutarate <=> (S)-3-Methyl-2-oxopentanoic acid + L-Glutamate (R02199, EC 2.6.1.42). Catalysed by branched-chain amino acid aminotransferase: PQ472_00100.
* L-Leucine <=> 4-Methyl-2-oxopentanoate. L-Leucine + 2-Oxoglutarate <=> 4-Methyl-2-oxopentanoate + L-Glutamate (R01090, EC 2.6.1.42). Catalysed by branched-chain amino acid aminotransferase: PQ472_00100.

The pathway described above: Valine, leucine and isoleucine biosynthesis - Lacticaseibacillus pabuli
KEGG pathway lpab00290
Class: Metabolism > Amino acid metabolism
